Organism: Escherichia coli (strain 55989 / EAEC)
Category: Metabolite Pathway / Metabolic
Propagated by homology from SMP0000993

## Summary
The pathway starts with a 3-phosphoglyceric acid interacting with an NAD driven D-3-phosphoglycerate dehydrogenase / α-ketoglutarate reductase resulting in an NADH, a hydrogen ion and a phosphohydroxypyruvic acid. This compound then interacts with an L-glutamic acid through a 3-phosphoserine aminotransferase / phosphohydroxythreonine aminotransferase resulting in a oxoglutaric acid and a DL-D-phosphoserine. The latter compound then interacts with a water molecule through a phosphoserine phosphatase resulting in a phosphate and an L-serine. The L-serine interacts with an acetyl-coa through a serine acetyltransferase resulting in a release of a Coenzyme A and a O-Acetylserine. The O-acetylserine then interacts with a hydrogen sulfide through a O-acetylserine sulfhydrylase A resulting in an acetic acid, a hydrogen ion and an L-cysteine

## Proteins
Glyoxylate/hydroxypyruvate reductase B; 3-oxoacyl-[acyl-carrier-protein] reductase; Cysteine synthase

## Genes in the diagram
ghrB, yghJ, zntA, wcaB, fabG

## Compounds and other labels in the diagram
2-Aminomalonate semialdehyde; 3-Phosphoglyceric acid; Acetic acid; Acetyl-CoA; Coenzyme A; DL-O-Phosphoserine; Hydrogen Ion; Hydrogen sulfide; L-Cysteine; L-Glutamic acid; L-Serine; NAD; NADH; NADP; NADPH; O-Acetylserine; Oxoglutaric acid; Phosphate; Phosphohydroxypyruvic acid; Protein; Water

## Reactions among these elements
1. O-Acetylserine + Hydrogen sulfide => Hydrogen Ion + Acetic acid + L-Cysteine; catalyst: cysteine synthase
2. O-Acetylserine => Hydrogen Ion + Acetic acid + L-Cysteine; catalyst: cysteine synthase

Pathway: Secondary Metabolites: Cysteine Biosynthesis from Serine (SMP0645225)